# Starch and sucrose metabolism - Devosia polycyclovorans
KEGG pathway dpv00500
Organism: Devosia polycyclovorans (Prokaryotes > Bacteria > Alphaproteobacteria > Devosia)
The steps and any description are KEGG's general ones. This genome's genes are matched to them by orthology.
Class: Metabolism > Carbohydrate metabolism

Trehalose biosynthesis, D-glucose-1P => trehalose (module M00565, complete in this genome)
1) D-Glucose 1-phosphate => ADP-glucose. ATP + D-Glucose 1-phosphate <=> Diphosphate + ADP-glucose (R00948, EC 2.7.7.27). Catalysed by glucose-1-phosphate adenylyltransferase: glgC (ACE4RL_08775).
2) ADP-glucose => Amylose. ADP-glucose + Amylose <=> ADP + Amylose (R02421, EC 2.4.1.21). Catalysed by starch synthase: glgA (ACE4RL_08780).
3) Amylose <=> Starch (R02110, EC 2.4.1.18). Catalysed by 1,4-alpha-glucan branching enzyme: glgB (ACE4RL_08770).
4) Starch => Maltodextrin. Starch + n H2O <=> (n+1) Maltodextrin (R11261, EC 3.2.1.68). Catalysed by isoamylase: glgX (ACE4RL_09530).
5) Maltodextrin <=> 1-alpha-D-[(1->4)-alpha-D-Glucosyl](n-1)-alpha-D-glucopyranoside (R01824, EC 5.4.99.15). Catalysed by (1->4)-alpha-D-glucan 1-alpha-D-glucosylmutase: treY (ACE4RL_09535).
6) 1-alpha-D-[(1->4)-alpha-D-Glucosyl](n-1)-alpha-D-glucopyranoside => alpha,alpha-Trehalose. 1-alpha-D-[(1->4)-alpha-D-Glucosyl](n-1)-alpha-D-glucopyranoside + H2O <=> alpha,alpha-Trehalose + Maltodextrin (R11256, EC 3.2.1.141). Catalysed by maltooligosyltrehalose trehalohydrolase: treZ (ACE4RL_09540).

Glycogen degradation, glycogen => glucose-6P (module M00855, partly present)
1) Starch => D-Glucose 1-phosphate. Starch + Orthophosphate <=> Amylose + D-Glucose 1-phosphate (R02111, EC 2.4.1.1). Catalysed by glycogen phosphorylase: ACE4RL_08765; glycogen debranching enzyme: glgX (ACE4RL_08790).
2) D-Glucose 1-phosphate <=> D-Glucose 6-phosphate (R08639, EC 5.4.2.2). Catalysed by phosphoglucomutase: ACE4RL_08785.

Further reactions
  D-Glucose 1-phosphate => UDP-glucose. UTP + D-Glucose 1-phosphate <=> Diphosphate + UDP-glucose (R00289, EC 2.7.7.9). Catalysed by UTP--glucose-1-phosphate uridylyltransferase: galU (ACE4RL_02305), galU (ACE4RL_10430), galU (ACE4RL_10545).
  D-Glucose 6-phosphate <=> D-Fructose 6-phosphate (R00771, EC 5.3.1.9). Catalysed by glucose-6-phosphate isomerase: pgi (ACE4RL_11495).
  UDP-glucose + D-Glucose 6-phosphate => alpha,alpha'-Trehalose 6-phosphate. UDP-glucose + alpha-D-Glucose 6-phosphate <=> UDP + alpha,alpha'-Trehalose 6-phosphate (R02737, EC 2.4.1.15). Catalysed by trehalose 6-phosphate synthase: ACE4RL_07725.
  alpha,alpha'-Trehalose 6-phosphate => alpha,alpha-Trehalose. alpha,alpha'-Trehalose 6-phosphate + H2O <=> alpha,alpha-Trehalose + Orthophosphate (R02778, EC 3.1.3.12). Catalysed by trehalose 6-phosphate phosphatase: otsB (ACE4RL_07730).
  Cellobiose => D-Glucose. Cellobiose + H2O <=> 2 D-Glucose (R00306, EC 3.2.1.21). Catalysed by beta-glucosidase: ACE4RL_14510; beta-glucosidase: ACE4RL_16985.
  Cellodextrin => Cellobiose + D-Glucose. Cellodextrin + (n-2) H2O <=> (n-2) D-Glucose + Cellobiose (R02887, EC 3.2.1.21). Catalysed by beta-glucosidase: ACE4RL_14510; beta-glucosidase: ACE4RL_16985.
  Starch <=> Dextrin + Maltose (R02112, EC 3.2.1.1). Catalysed by maltose alpha-D-glucosyltransferase / alpha-amylase: ACE4RL_08935.
  Maltose => D-Glucose. Maltose + H2O <=> 2 D-Glucose (R00028, EC 3.2.1.20). Catalysed by alpha-glucosidase: ACE4RL_17030.
  Maltose <=> alpha,alpha-Trehalose (R01557, EC 5.4.99.16). Catalysed by maltose alpha-D-glucosyltransferase / alpha-amylase: ACE4RL_08935.
  Maltodextrin => Maltose. Maltodextrin + H2O <=> Maltose (R11262, EC 3.2.1.1). Catalysed by maltose alpha-D-glucosyltransferase / alpha-amylase: ACE4RL_08935.
  Sucrose => D-Glucose + D-Fructose. Sucrose + H2O <=> D-Fructose + D-Glucose (R00801, EC 3.2.1.20). Catalysed by alpha-glucosidase: ACE4RL_17030.
  D-Fructose => D-Fructose 6-phosphate. ATP + D-Fructose <=> ADP + D-Fructose 6-phosphate (R00760, EC 2.7.1.4). Catalysed by fructokinase: ACE4RL_04970.
  UDP-glucose => Cellulose. UDP-glucose + Cellulose <=> UDP + Cellulose (R02889, EC 2.4.1.12). Catalysed by cellulose synthase (UDP-forming): bcsA (ACE4RL_10455).
  beta-D-Glucoside => D-Glucose. beta-D-Glucoside + H2O <=> D-Glucose + ROH (R03527, EC 3.2.1.21). Catalysed by beta-glucosidase: ACE4RL_14510; beta-glucosidase: ACE4RL_16985.

Modules complete in this genome
  Trehalose biosynthesis, D-glucose-1P => trehalose (M00565)
  Glycogen biosynthesis, glucose-1P => glycogen/starch (M00854)
